A KEGG organism pathway
Organism: Aceticella autotrophica (Prokaryotes > Bacteria > Clostridia > Aceticella)
The steps and any description are KEGG's general ones. This genome's genes are matched to them by orthology.
Only part of this genome's gene assignments is listed here.

Reactions:
  NADP+ => NADPH. Isocitrate + NADP+ <=> 2-Oxoglutarate + CO2 + NADPH + H+ (R00267, EC 1.1.1.42). Catalysed by isocitrate dehydrogenase: ACETAC_08465.
  Putrescine => Spermidine. S-Adenosylmethioninamine + Putrescine <=> 5'-Methylthioadenosine + Spermidine (R01920, EC 2.5.1.16). Catalysed by spermidine synthase: speE (ACETAC_05490).
  Cadaverine => Aminopropylcadaverine. S-Adenosylmethioninamine + Cadaverine <=> 5'-Methylthioadenosine + Aminopropylcadaverine (R08359, EC 2.5.1.16). Catalysed by spermidine synthase: speE.

The pathway described above: Glutathione metabolism - Aceticella autotrophica
KEGG pathway aaut00480
Class: Metabolism > Metabolism of other amino acids
